# TGF-beta signaling pathway - Meleagris gallopavo (turkey)
KEGG pathway mgp04350
Organism: Meleagris gallopavo (turkey) (Eukaryotes > Animals > Birds > Galliformes)
Genes are placed on KEGG's reference pathway by orthology. The organism may not use every step.
Class: Environmental Information Processing > Signal transduction

## Interactions and regulation (reference wiring, genes placed by orthology)
- BMP2 group (BMP2, BMP4, BMP6, LOC104909259, LOC104911967) activates BMPR1A/BMPR1B/ACVR1.
- BMPR1A/BMPR1B/ACVR1 activates SMAD1/SMAD5/SMAD9 by phosphorylation.
- BMPR1A/BMPR1B/ACVR1 binds BMPR2/ACVR2A and the complex of HJV + NEO1.
- INHBB activates BMPR1A/BMPR1B/ACVR1.
- The complex of Fe3+ + TF activates TFRC.
- Fe3+ binds TF.
- NEO1 binds HJV.
- RGMA/RGMB binds BMPR1A/BMPR1B/ACVR1.
- GREM1/GREM2 inhibits BMP4 group (BMP2, BMP4, BMP5, BMP6, BMP7, BMP8A, GDF5, GDF6, GDF7, AMH, LOC104909259, LOC104911967, 100546529 [AMH], LOC104914681).
- BMP4 group activates BMPR2/AMHR2.
- NBL1 inhibits BMP4 group.
- CHRD inhibits BMP4 group.
- LOC104909259 group (BMP2, BMP4, LOC104909259, LOC104911967) activates BMPR1A/BMPR1B/ACVR1.
- NOG/LOC104916266 inhibits BMP4 group.
- BAMBI inhibits BMPR1A/BMPR1B/ACVR1.
- SMAD1/SMAD5/SMAD9 induces expression of ID1 group (ID1, ID2, ID3, ID4).
- MAPK1 inhibits SMAD1/SMAD5/SMAD9 and SMAD2/SMAD3.
- TMEM53 inhibits SMAD1/SMAD5/SMAD9.
- LEMD3 inhibits SMAD1/SMAD5/SMAD9 and SMAD2/SMAD3.
- THBS1 inhibits LTBP1.
- LTBP1 inhibits TGFB2/TGFB3/109364721 [TGFB3].
- TGFB2/TGFB3/109364721 [TGFB3] activates TGFBR2/100549829 [TGFBR2].
- TGFBR2/100549829 [TGFBR2] activates RHOA and PPP2CA/PPP2CB.
- PPP2CA/PPP2CB activates RPS6KB2/RPS6KB1 by dephosphorylation.
- RHOA activates ROCK1.
- DCN inhibits TGFB2/TGFB3/109364721 [TGFB3].
- IFNG indirectly activates SMAD6/SMAD7/LOC104916278.
- SMAD6/SMAD7/LOC104916278 inhibits SMAD2/SMAD3 and SMAD1/SMAD5/SMAD9.
- SMAD6/SMAD7/LOC104916278 binds SMURF1/SMURF2.
- SMURF1/SMURF2 inhibits the complex of TGFBR2/100549829 [TGFBR2] + TGFBR1.
- BAMBI inhibits TGFBR1.
- TGFBR1 activates SMAD2/SMAD3 by phosphorylation.
- ZFYVE9/ZFYVE16 dissociates from SMAD2/SMAD3.
- SMAD2/SMAD3 activates the complex of TFDP1 + E2F5/E2F4/104910395 [E2F4_5] + RBL1.
- The complex of TFDP1 + E2F5/E2F4/104910395 [E2F4_5] + RBL1 represses expression of MYC.
- The complex of SKP1 + CUL1 + RBX1 inhibits SMAD2/SMAD3.
- SKI binds the complex of SKIL + HDAC2/HDAC1 + SIN3A.
- FMOD inhibits TGFB2/TGFB3/109364721 [TGFB3].
- LRRC32/NRROS/LOC104912148 activates TGFB2/TGFB3/109364721 [TGFB3] by binding.
- TGIF1/TGIF2 inhibits SMAD2/SMAD3.
- LEFTY1 inhibits TGFB2/TGFB3/109364721 [TGFB3] and NODAL.
- NODAL activates ACVR2A/ACVR2B.
- INHBA group (INHBA, INHBB, INHBC, LOC100541995) activates ACVR2A/ACVR2B.
- INHBA group inhibits TGFB2/TGFB3/109364721 [TGFB3] and NODAL.
- BAMBI inhibits ACVR1/ACVR1B.
- ACVR1/ACVR1B activates SMAD2/SMAD3 by phosphorylation.
- ACVR1B/ACVR1C activates SMAD2/SMAD3 by phosphorylation.
- SMAD2/SMAD3 induces expression of PITX2.

## Genes
- SKP1 (100544772): S-phase kinase-associated protein 1 [K03094]
- CUL1 (100540218): cullin-1 [K03347]
- RBX1 (100543550): E3 ubiquitin-protein ligase RBX1 [K03868; EC 2.3.2.32]
- MAPK1 (100543845): mitogen-activated protein kinase 1 [K04371; EC 2.7.11.24]
- MYC (100547931): myc proto-oncogene protein [K04377]
- PPP2CA (100546612): serine/threonine-protein phosphatase 2A catalytic subunit alpha isoform [K04382; EC 3.1.3.16]
- PPP2CB (100549769): serine/threonine-protein phosphatase 2A catalytic subunit beta isoform [K04382; EC 3.1.3.16]
- TGFBR2 (100546861): TGF-beta receptor type-2 isoform X1 [K04388; EC 2.7.11.30]
- 100549829: TGF-beta receptor type-2-like isoform X1 [K04388; EC 2.7.11.30]
- CREBBP (100542241): LOW QUALITY PROTEIN: CREB-binding protein [K04498; EC 2.3.1.48]
- EP300 (100543704): histone acetyltransferase p300 [K04498; EC 2.3.1.48]
- SMAD2 (100544369): mothers against decapentaplegic homolog 2 [K04500]
- RHOA (100547488): transforming protein RhoA [K04513]
- ROCK1 (100539446): rho-associated protein kinase 1 [K04514; EC 2.7.11.39]
- CHRD (100545026): chordin [K04657]
- NOG (100548460): noggin [K04658]
- LOC104916266 (104916266): noggin [K04658]
- DCN (100543191): decorin [K04660]
- BMP4 (100544182): bone morphogenetic protein 4 [K04662]
- BMP5 (100539495): bone morphogenetic protein 5 isoform X1 [K04663]
- GDF5 (100550309): LOW QUALITY PROTEIN: growth/differentiation factor 5 [K04664]
- 100546529: anti-mullerian hormone [K04665]
- AMH (104914668): LOW QUALITY PROTEIN: muellerian-inhibiting factor [K04665]
- LOC104914681 (104914681): anti-Muellerian hormone-like [K04665]
- NODAL (100546430): nodal homolog [K04666]
- INHBA (100303662): inhibin beta A chain [K04667]
- LEFTY1 (100544017): left-right determination factor 1 [K04668]
- ACVR2A (100545173): activin receptor type-2A isoform X2 [K04670; EC 2.7.11.30]
- BMPR2 (100551416): bone morphogenetic protein receptor type-2 [K04671; EC 2.7.11.30]
- AMHR2 (109364394): anti-Muellerian hormone type-2 receptor isoform X1 [K04672; EC 2.7.11.30]
- BMPR1A (100545739): bone morphogenetic protein receptor type-1A [K04673; EC 2.7.11.30]
- TGFBR1 (100543917): TGF-beta receptor type-1 [K04674; EC 2.7.11.30]
- ACVR1 (100546560): LOW QUALITY PROTEIN: activin receptor type-1 [K04675; EC 2.7.11.30]
- SMAD1 (100544597): mothers against decapentaplegic homolog 1 [K04676]
- SMAD6 (100543884): mothers against decapentaplegic homolog 6 [K04677]
- LOC104916278 (104916278): mothers against decapentaplegic homolog 6 [K04677]
- SMURF1 (100540915): E3 ubiquitin-protein ligase SMURF1 [K04678; EC 2.3.2.26]
- SMURF2 (100542652): E3 ubiquitin-protein ligase SMURF2 [K04678; EC 2.3.2.26]
- ZFYVE9 (100545376): MAD, mothers against decapentaplegic interacting protein [K04679]
- ZFYVE16 (104915284): MAD, mothers against decapentaplegic interacting protein [K04679]
- ID1 (100539419): DNA-binding protein inhibitor ID-1 [K04680]
- RBL1 (100539013): retinoblastoma-like protein 1 isoform X1 [K04681]
- E2F5 (100539139): transcription factor E2F4/5 [K04682]
- E2F4 (100548504): transcription factor E2F4 [K04682]
- 104910395: transcription factor E2F4 [K04682]
- TFDP1 (100548229): transcription factor Dp-1 isoform X2 [K04683]
- SP1 (100539328): transcription factor Sp1 [K04684]
- PITX2 (100551239): pituitary homeobox 2 isoform X1 [K04686]
- IFNG (100543502): interferon gamma [K04687]
- RPS6KB2 (100548374): ribosomal protein S6 kinase beta-2 isoform X1 [K04688; EC 2.7.11.1]
- RPS6KB1 (100551178): ribosomal protein S6 kinase beta-1 [K04688; EC 2.7.11.1]
- HDAC2 (100541443): histone deacetylase 2 [K06067; EC 3.5.1.98]
- HDAC1 (100546927): histone deacetylase 1 [K06067; EC 3.5.1.98]
- TFRC (100550142): transferrin receptor protein 1 [K06503]
- NEO1 (100544665): neogenin [K06766]
- FBN1 (723984): fibrillin-1 [K06825]
- RGMB (104915192): RGM domain family member B [K06847]
- FMOD (100549714): fibromodulin [K08121]
- BAMBI (100540171): BMP and activin membrane-bound inhibitor [K10162]
- SIN3A (100547742): paired amphipathic helix protein Sin3a [K11644]
- TGFB2 (100549559): transforming growth factor beta-2 proprotein [K13376]
- TGFB3 (100544554): transforming growth factor beta-3 proprotein [K13377]
- 109364721: transforming growth factor beta-3 [K13377]
- ACVR1B (116217774): activin receptor type-1B [K13567; EC 2.7.11.30]
- ACVR1C (100548397): activin receptor type-1C [K13568; EC 2.7.11.30]
- BMPR1B (100543302): bone morphogenetic protein receptor type-1B isoform X2 [K13578; EC 2.7.11.30]
- ACVR2B (100544085): activin receptor type-2B [K13596; EC 2.7.11.30]
- TF (100125333): serotransferrin precursor [K14736]
- BMP6 (100540581): bone morphogenetic protein 6 [K16620]
- BMP7 (100539066): bone morphogenetic protein 7 [K16621]
- BMP8A (100550777): bone morphogenetic protein 8A [K16622]
- SMAD5 (100542490): mothers against decapentaplegic homolog 5 [K16790]
- SMAD9 (100539337): mothers against decapentaplegic homolog 9 [K16791]
- THBS1 (100542373): thrombospondin-1 [K16857]
- ID2 (100549717): DNA-binding protein inhibitor ID-2 [K17693]
- ID3 (100541082): DNA-binding protein inhibitor ID-3 [K17694]
- ID4 (104916201): DNA-binding protein inhibitor ID-4 [K17695]
- SKIL (100540181): Ski-like protein [K18499]
- TGIF1 (100548589): homeobox protein TGIF1 [K19383]
- LEMD3 (100545510): inner nuclear membrane protein Man1 [K19410]
- TGIF2 (104913975): homeobox protein TGIF2 [K19553]
- NBL1 (100539112): neuroblastoma suppressor of tumorigenicity 1 [K19558]
- LTBP1 (100542113): latent transforming growth factor beta binding protein 1 [K19559]
- SMAD7 (104916747): mothers against decapentaplegic homolog 7 [K19631]
- GDF6 (104916032): growth\/differentiation factor 6 [K20012]
- GDF7 (104910029): growth/differentiation factor 7 [K20013]
- GDF7 (104916775): growth\/differentiation factor 7 isoform X1 [K20013]
- BMP2 (100549917): bone morphogenetic protein 2 [K21283]
- LOC104909259 (104909259): LOW QUALITY PROTEIN: bone morphogenetic protein 2-like [K21283]
- LOC104911967 (104911967): bone morphogenetic protein 7-like isoform X1 [K21283]
- BMP2 (109365840): bone morphogenetic protein 2 [K21283]
- INHBB (104911792): inhibin beta B chain [K22687]
- INHBC (100542150): LOW QUALITY PROTEIN: inhibin beta C chain [K22688]
- LOC100541995 (100541995): inhibin beta E chain-like [K22689]
- RGMA (100538691): repulsive guidance molecule A [K23096]
- HJV (104916292): hemojuvelin [K23100]
- GREM1 (100543773): gremlin [K23318]
- GREM2 (100548892): gremlin [K23318]
- THSD4 (100543839): thrombospondin type-1 domain-containing protein 4 [K23377]
- SMAD3 (100544037): mothers against decapentaplegic homolog 3 [K23605]
- LRRC32 (100544172): transforming growth factor beta activator LRRC32 [K26316]
- LOC104912148 (104912148): transforming growth factor beta activator LRRC32 [K26316]
- NRROS (100541872): transforming growth factor beta activator LRRC33 [K26317]
- SKI (100550362): Ski oncogene [K26503]
- TMEM53 (100543836): transmembrane protein 53 [K28359]
